Organism: Arthrospira sp. SRM16. Proteins placed by automatic annotation (unreviewed entries).

Sub-pathway: spermidine from putrescine
Step 1 of 1: spermidine synthase (EC 2.5.1.16); thermospermine synthase (EC 2.5.1.79). Genes: A-Ssnase (A0A4Y7LIV4)
  S-adenosyl 3-(methylsulfanyl)propylamine + putrescine = S-methyl-5'-thioadenosine + spermidine + H(+) [RHEA:12721]
  S-adenosyl 3-(methylsulfanyl)propylamine + spermidine = thermospermine + S-methyl-5'-thioadenosine + H(+) [RHEA:30515]

Pathway: spermidine biosynthesis (amine and polyamine biosynthesis) in Arthrospira sp. SRM16.
